BAD
Organism: Homo sapiens

Predicted complexes listed under this subunit:
- MIIP, BAD [hu.MAP3]
- NELFE, IGHMBP2, APTX, NELFCD, NELFB, BAD, NELFA [hu.MAP2]
- CHL1, ANK1, NELFE, IGHMBP2, APTX, NELFCD, NELFB, BAD, NELFA [hu.MAP2]